Histidine metabolism - Vibrio scophthalmi
KEGG pathway vsc00340
Organism: Vibrio scophthalmi (Prokaryotes > Bacteria > other Gammaproteobacteria > Vibrio)
Derived from the reference map by orthology, which does not show that the pathway is active here.
Class: Metabolism > Amino acid metabolism

## Histidine biosynthesis, PRPP => histidine (module M00026, complete in this genome)
1) 5-Phospho-alpha-D-ribose 1-diphosphate <=> 1-(5-Phospho-D-ribosyl)-ATP. 1-(5-Phospho-D-ribosyl)-ATP + Diphosphate <=> ATP + 5-Phospho-alpha-D-ribose 1-diphosphate (R01071, EC 2.4.2.17). Catalysed by ATP phosphoribosyltransferase: hisG (VSVS12_02064).
2) 1-(5-Phospho-D-ribosyl)-ATP => Phosphoribosyl-AMP. 1-(5-Phospho-D-ribosyl)-ATP + H2O <=> Phosphoribosyl-AMP + Diphosphate (R04035, EC 3.6.1.31). Catalysed by phosphoribosyl-AMP cyclohydrolase / phosphoribosyl-ATP pyrophosphohydrolase: VSVS12_02057.
3) Phosphoribosyl-AMP => 5-(5-Phospho-D-ribosylaminoformimino)-1-(5-phosphoribosyl)-imidazole-4-carboxamide. Phosphoribosyl-AMP + H2O <=> 5-(5-Phospho-D-ribosylaminoformimino)-1-(5-phosphoribosyl)-imidazole-4-carboxamide (R04037, EC 3.5.4.19). Catalysed by phosphoribosyl-AMP cyclohydrolase / phosphoribosyl-ATP pyrophosphohydrolase: VSVS12_02057.
4) 5-(5-Phospho-D-ribosylaminoformimino)-1-(5-phosphoribosyl)-imidazole-4-carboxamide <=> N-(5'-Phospho-D-1'-ribulosylformimino)-5-amino-1-(5''-phospho-D-ribosyl)-4-imidazolecarboxamide (R04640, EC 5.3.1.16). Catalysed by phosphoribosylformimino-5-aminoimidazole carboxamide ribotide isomerase: hisA (VSVS12_02059).
5) N-(5'-Phospho-D-1'-ribulosylformimino)-5-amino-1-(5''-phospho-D-ribosyl)-4-imidazolecarboxamide => D-erythro-1-(Imidazol-4-yl)glycerol 3-phosphate. N-(5'-Phospho-D-1'-ribulosylformimino)-5-amino-1-(5''-phospho-D-ribosyl)-4-imidazolecarboxamide + L-Glutamine <=> D-erythro-1-(Imidazol-4-yl)glycerol 3-phosphate + 1-(5'-Phosphoribosyl)-5-amino-4-imidazolecarboxamide + L-Glutamate (R04558, EC 4.3.2.10). Catalysed by imidazole glycerol-phosphate synthase subunit HisF: hisF (VSVS12_00346), VSVS12_00388, VSVS12_02058; imidazole glycerol-phosphate synthase subunit HisH: hisH (VSVS12_00345), VSVS12_00387, VSVS12_02060.
6) D-erythro-1-(Imidazol-4-yl)glycerol 3-phosphate => 3-(Imidazol-4-yl)-2-oxopropyl phosphate. D-erythro-1-(Imidazol-4-yl)glycerol 3-phosphate <=> 3-(Imidazol-4-yl)-2-oxopropyl phosphate + H2O (R03457, EC 4.2.1.19). Catalysed by imidazoleglycerol-phosphate dehydratase / histidinol-phosphatase: hisB (VSVS12_02061).
7) 3-(Imidazol-4-yl)-2-oxopropyl phosphate <=> L-Histidinol phosphate. L-Histidinol phosphate + 2-Oxoglutarate <=> 3-(Imidazol-4-yl)-2-oxopropyl phosphate + L-Glutamate (R03243, EC 2.6.1.9). Catalysed by histidinol-phosphate aminotransferase: hisC (VSVS12_02062).
8) L-Histidinol phosphate => L-Histidinol. L-Histidinol phosphate + H2O <=> L-Histidinol + Orthophosphate (R03013, EC 3.1.3.15). Catalysed by imidazoleglycerol-phosphate dehydratase / histidinol-phosphatase: hisB.
9) L-Histidinol => L-Histidinal. L-Histidinol + NAD+ <=> L-Histidinal + NADH + H+ (R03012, EC 1.1.1.23). Catalysed by histidinol dehydrogenase: hisD (VSVS12_02063).
10) L-Histidinal => L-Histidine. L-Histidinal + H2O + NAD+ <=> L-Histidine + NADH + H+ (R01163, EC 1.1.1.23). Catalysed by histidinol dehydrogenase: hisD.

## Histidine degradation, histidine => N-formiminoglutamate => glutamate (module M00045, complete in this genome)
1) L-Histidine => Urocanate. L-Histidine <=> Urocanate + Ammonia (R01168, EC 4.3.1.3). Catalysed by histidine ammonia-lyase: hutH (VSVS12_01583).
2) Urocanate => 4-Imidazolone-5-propanoate. 4-Imidazolone-5-propanoate <=> Urocanate + H2O (R02914, EC 4.2.1.49). Catalysed by urocanate hydratase: hutU (VSVS12_01584).
3) 4-Imidazolone-5-propanoate => N-Formimino-L-glutamate. 4-Imidazolone-5-propanoate + H2O <=> N-Formimino-L-glutamate (R02288, EC 3.5.2.7). Catalysed by imidazolonepropionase: hutI (VSVS12_01586).
4) N-Formimino-L-glutamate => N-Formyl-L-glutamate. Reaction R02286. No gene is listed for this step.
5) N-Formyl-L-glutamate => L-Glutamate. Reaction R00525. No gene is listed for this step.
* Alternative to steps 4-5: N-Formimino-L-glutamate => L-Glutamate. N-Formimino-L-glutamate + H2O <=> L-Glutamate + Formamide (R02285, EC 3.5.3.8). Catalysed by formiminoglutamase: hutG (VSVS12_01585).

## Further reactions
* L-Glutamate + L-Cysteine => gamma-L-Glutamyl-L-cysteine. ATP + L-Glutamate + L-Cysteine <=> ADP + Orthophosphate + gamma-L-Glutamyl-L-cysteine (R00894, EC 6.3.2.2). Catalysed by glutamate---cysteine ligase: gshA (VSVS12_02741).

## Modules complete in this genome
* Histidine biosynthesis, PRPP => histidine (M00026)
* Histidine degradation, histidine => N-formiminoglutamate => glutamate (M00045)
